Complex: Predicted complex ADGRL2-ATP12A-ATP1B1-ATP1B3 and others
Organism: Homo sapiens
Complex Portal accession: CPX-17759

Components:
- ADGRL2 (Adhesion G protein-coupled receptor L2, UniProt O95490)
- FADS2 (Acyl-CoA 6-desaturase, UniProt O95864)
- ATP1B1 (Sodium/potassium-transporting ATPase subunit beta-1, UniProt P05026)
- ATP12A (Potassium-transporting ATPase alpha chain 2, UniProt P54707)
- ATP1B3 (Sodium/potassium-transporting ATPase subunit beta-3, UniProt P54709)
- MAIP1 (m-AAA protease-interacting protein 1, mitochondrial, UniProt Q8WWC4)
- NDRG3 (Protein NDRG3, UniProt Q9UGV2)

hu.MAP: huMAP3_10195.1
Evidence: machine learning method evidence used in automatic assertion (ECO:0008004)